Pathway: Folate biosynthesis - Laceyella sacchari
KEGG pathway lfb00790
Organism: Laceyella sacchari (Prokaryotes > Bacteria > Bacilli > Laceyella)
Projected from a reference pathway through KEGG orthologs, so not all of it need apply to this organism.
Class: Metabolism > Metabolism of cofactors and vitamins

[PreQ1 biosynthesis, GTP => 7-Aminomethyl-7-deazaguanine (module M00988, complete in this genome)]
(1) GTP => Formamidopyrimidine nucleoside triphosphate. GTP + H2O <=> Formamidopyrimidine nucleoside triphosphate (R00428, EC 3.5.4.16). Catalysed by GTP cyclohydrolase IA: folE (C1X05_07450).
(2) Formamidopyrimidine nucleoside triphosphate => 2,5-Diaminopyrimidine nucleoside triphosphate. Formamidopyrimidine nucleoside triphosphate + H2O <=> 2,5-Diaminopyrimidine nucleoside triphosphate + Formate (R05046, EC 3.5.4.16). Catalysed by GTP cyclohydrolase IA: folE.
(3) 2,5-Diaminopyrimidine nucleoside triphosphate <=> 2,5-Diamino-6-(5'-triphosphoryl-3',4'-trihydroxy-2'-oxopentyl)-amino-4-oxopyrimidine (R05048, EC 3.5.4.16). Catalysed by GTP cyclohydrolase IA: folE.
(4) 2,5-Diamino-6-(5'-triphosphoryl-3',4'-trihydroxy-2'-oxopentyl)-amino-4-oxopyrimidine => 7,8-Dihydroneopterin 3'-triphosphate. 7,8-Dihydroneopterin 3'-triphosphate + H2O <=> 2,5-Diamino-6-(5'-triphosphoryl-3',4'-trihydroxy-2'-oxopentyl)-amino-4-oxopyrimidine (R04639, EC 3.5.4.16). Catalysed by GTP cyclohydrolase IA: folE.
(5) 7,8-Dihydroneopterin 3'-triphosphate => 6-Carboxy-5,6,7,8-tetrahydropterin. 7,8-Dihydroneopterin 3'-triphosphate + H2O <=> 6-Carboxy-5,6,7,8-tetrahydropterin + Acetaldehyde + Triphosphate (R09959, EC 4.1.2.50). Catalysed by 6-pyruvoyltetrahydropterin/6-carboxytetrahydropterin synthase: C1X05_13715.
(6) 6-Carboxy-5,6,7,8-tetrahydropterin => 7-Carboxy-7-carbaguanine. 6-Carboxy-5,6,7,8-tetrahydropterin <=> 7-Carboxy-7-carbaguanine + Ammonia (R10002, EC 4.3.99.3). Catalysed by 7-carboxy-7-deazaguanine synthase: C1X05_13725.
(7) 7-Carboxy-7-carbaguanine => 7-Cyano-7-carbaguanine. 2 ATP + Ammonia + 7-Carboxy-7-carbaguanine <=> 2 AMP + 2 Diphosphate + 7-Cyano-7-carbaguanine (R09978, EC 6.3.4.20). Catalysed by 7-cyano-7-deazaguanine synthase: queC (C1X05_13720).
(8) 7-Cyano-7-carbaguanine => 7-Aminomethyl-7-carbaguanine. 7-Aminomethyl-7-carbaguanine + 2 NADP+ <=> 7-Cyano-7-carbaguanine + 2 NADPH + 2 H+ (R07605, EC 1.7.1.13). Catalysed by 7-cyano-7-deazaguanine reductase: C1X05_13710.

[Tetrahydrofolate biosynthesis, GTP => THF (module M00126, partly present)]
(1) GTP => Formamidopyrimidine nucleoside triphosphate. Reaction R00428 (folE), as in step 1 of module M00988.
(2) Formamidopyrimidine nucleoside triphosphate => 2,5-Diaminopyrimidine nucleoside triphosphate. Reaction R05046 (folE), as in step 2 of module M00988.
(3) 2,5-Diaminopyrimidine nucleoside triphosphate => 2,5-Diamino-6-(5'-triphosphoryl-3',4'-trihydroxy-2'-oxopentyl)-amino-4-oxopyrimidine. Reaction R05048 (folE), as in step 3 of module M00988.
(4) 2,5-Diamino-6-(5'-triphosphoryl-3',4'-trihydroxy-2'-oxopentyl)-amino-4-oxopyrimidine => 7,8-Dihydroneopterin 3'-triphosphate. Reaction R04639 (folE), as in step 4 of module M00988.
(5) 7,8-Dihydroneopterin 3'-triphosphate => Dihydroneopterin phosphate. Reaction R04638. No gene is listed for this step.
(6) Dihydroneopterin phosphate => 7,8-Dihydroneopterin. Reaction R04621. No gene is listed for this step.
(7) 7,8-Dihydroneopterin => 6-(Hydroxymethyl)-7,8-dihydropterin. 7,8-Dihydroneopterin <=> Glycolaldehyde + 6-(Hydroxymethyl)-7,8-dihydropterin (R03504, EC 4.1.2.25). Catalysed by 7,8-dihydroneopterin aldolase/epimerase/oxygenase: folB (C1X05_00945).
(8) 6-(Hydroxymethyl)-7,8-dihydropterin => 6-Hydroxymethyl-7,8-dihydropterin diphosphate. ATP + 6-(Hydroxymethyl)-7,8-dihydropterin <=> AMP + 6-Hydroxymethyl-7,8-dihydropterin diphosphate (R03503, EC 2.7.6.3). Catalysed by 2-amino-4-hydroxy-6-hydroxymethyldihydropteridine diphosphokinase: folK (C1X05_00950).
(9) From the product of step 7: 6-(Hydroxymethyl)-7,8-dihydropterin => Dihydropteroate. 6-(Hydroxymethyl)-7,8-dihydropterin + 4-Aminobenzoate <=> Dihydropteroate + H2O (R03066, EC 2.5.1.15). Catalysed by dihydropteroate synthase: folP (C1X05_00940).
(10) From the product of step 8: 6-Hydroxymethyl-7,8-dihydropterin diphosphate => Dihydropteroate. 6-Hydroxymethyl-7,8-dihydropterin diphosphate + 4-Aminobenzoate <=> Diphosphate + Dihydropteroate (R03067, EC 2.5.1.15). Catalysed by dihydropteroate synthase: folP.
(11) Dihydropteroate => Dihydrofolate. ATP + Dihydropteroate + L-Glutamate <=> ADP + Orthophosphate + Dihydrofolate (R02237, EC 6.3.2.12, 6.3.2.17). Catalysed by dihydrofolate synthase / folylpolyglutamate synthase: C1X05_05945.
(12) Dihydrofolate <=> Tetrahydrofolate. Tetrahydrofolate + NAD+ <=> Dihydrofolate + NADH + H+ (R00936, EC 1.5.1.3). Catalysed by dihydrofolate reductase: C1X05_09695. Alternatively: Tetrahydrofolate + NADP+ <=> Dihydrofolate + NADPH + H+ (R00939, EC 1.5.1.3). Catalysed by dihydrofolate reductase: C1X05_09695.

[Further reactions]
* GTP => 2,5-Diamino-6-(5-phospho-D-ribosylamino)pyrimidin-4(3H)-one. GTP + 4 H2O <=> Formate + 2,5-Diamino-6-(5-phospho-D-ribosylamino)pyrimidin-4(3H)-one + 2 Orthophosphate (R00425, EC 3.5.4.25). Catalysed by 3,4-dihydroxy 2-butanone 4-phosphate synthase / GTP cyclohydrolase II: C1X05_06955.
* 7,8-Dihydroneopterin 3'-triphosphate => 6-Pyruvoyltetrahydropterin. 7,8-Dihydroneopterin 3'-triphosphate <=> 6-Pyruvoyltetrahydropterin + Triphosphate (R04286, EC 4.2.3.12). Catalysed by 6-pyruvoyltetrahydropterin/6-carboxytetrahydropterin synthase: C1X05_13715.
* 7,8-Dihydroneopterin => 7,8-Dihydroxanthopterin. 7,8-Dihydroneopterin + Oxygen <=> 7,8-Dihydroxanthopterin + Formate + Glycolaldehyde (R11037, EC 1.13.11.81). Catalysed by 7,8-dihydroneopterin aldolase/epimerase/oxygenase: folB.
* 7,8-Dihydroneopterin <=> 7,8-Dihydromonapterin (R11073, EC 5.1.99.8). Catalysed by 7,8-dihydroneopterin aldolase/epimerase/oxygenase: folB.
* Dihydrofolate <=> Folate. Dihydrofolate + NAD+ <=> Folate + NADH + H+ (R02235, EC 1.5.1.3). Catalysed by dihydrofolate reductase: C1X05_09695.
* Folate => Tetrahydrofolate. Tetrahydrofolate + 2 NAD+ <=> Folate + 2 NADH + 2 H+ (R00937, EC 1.5.1.3). Catalysed by dihydrofolate reductase: C1X05_09695.
* Tetrahydrofolate <=> THF-L-glutamate. ATP + Tetrahydrofolate + L-Glutamate <=> ADP + Orthophosphate + THF-L-glutamate (R00942, EC 6.3.2.17). Catalysed by dihydrofolate synthase / folylpolyglutamate synthase: C1X05_05945.
* Folate => Tetrahydrofolate. Tetrahydrofolate + 2 NADP+ <=> Folate + 2 NADPH + 2 H+ (R00940, EC 1.5.1.3). Catalysed by dihydrofolate reductase: C1X05_09695.
* Dihydrofolate <=> Folate. Dihydrofolate + NADP+ <=> Folate + NADPH + H+ (R02236, EC 1.5.1.3). Catalysed by dihydrofolate reductase: C1X05_09695.
* Tetrahydrobiopterin => 4a-Hydroxytetrahydrobiopterin. L-Phenylalanine + Tetrahydrobiopterin + Oxygen <=> L-Tyrosine + 4a-Hydroxytetrahydrobiopterin (R07211, EC 1.14.16.1). Catalysed by phenylalanine-4-hydroxylase: C1X05_12350.
* 7,8-Dihydrobiopterin => Tetrahydrobiopterin. Tetrahydrobiopterin + NADP+ <=> 7,8-Dihydrobiopterin + NADPH + H+ (R11765, EC 1.5.1.3). Catalysed by dihydrofolate reductase: C1X05_09695.
* 4-Amino-4-deoxychorismate => 4-Aminobenzoate. 4-Amino-4-deoxychorismate <=> 4-Aminobenzoate + Pyruvate (R05553, EC 4.1.3.38). Catalysed by 4-amino-4-deoxychorismate lyase: C1X05_00935.
* Chorismate => 4-Amino-4-deoxychorismate. Chorismate + 2 L-Glutamine + H2O <=> 4-Amino-4-deoxychorismate + 2 L-Glutamate + Ammonia (R12939, EC 2.6.1.123). Catalysed by 4-amino-4-deoxychorismate synthase (2-amino-4-deoxychorismate-forming) component II: C1X05_00930.
* THF-polyglutamate <=> THF-polyglutamate. ATP + THF-polyglutamate(n) + L-Glutamate <=> ADP + Orthophosphate + THF-polyglutamate(n+1) (R04241, EC 6.3.2.17). Catalysed by dihydrofolate synthase / folylpolyglutamate synthase: C1X05_05945.

[Modules complete in this genome]
* PreQ1 biosynthesis, GTP => 7-Aminomethyl-7-deazaguanine (M00988)
